L-histidine biosynthesis in Kangiella profundi

Class: Amino-acid biosynthesis. Proteins placed by automatic annotation (unreviewed entries).

Sub-pathway: L-histidine from 5-phospho-alpha-D-ribose 1-diphosphate
Step 1 of 9: ATP phosphoribosyltransferase (EC 2.4.2.17). Genes: CW740_03920 (A0A2K9APV1)
  1-(5-phospho-beta-D-ribosyl)-ATP + diphosphate = 5-phospho-alpha-D-ribose 1-diphosphate + ATP [RHEA:18473]
Step 3 of 9: phosphoribosyl-AMP cyclohydrolase (EC 3.5.4.19); phosphoribosyl-ATP diphosphatase (EC 3.6.1.31). Genes: CW740_03945 (A0A2K9B0J2)
  1-(5-phospho-beta-D-ribosyl)-5'-AMP + H2O = 1-(5-phospho-beta-D-ribosyl)-5-[(5-phospho-beta-D-ribosylamino)methylideneamino]imidazole-4-carboxamide [RHEA:20049]
  1-(5-phospho-beta-D-ribosyl)-ATP + H2O = 1-(5-phospho-beta-D-ribosyl)-5'-AMP + diphosphate + H(+) [RHEA:22828]
Step 5 of 9: imidazole glycerol-phosphate synthase (EC 4.3.2.10). Genes: hisF (CW740_03940, A0A2K9AAJ2)
  5-[(5-phospho-1-deoxy-D-ribulos-1-ylimino)methylamino]-1-(5-phospho-beta-D-ribosyl)imidazole-4-carboxamide + L-glutamine = D-erythro-1-(imidazol-4-yl)glycerol 3-phosphate + 5-amino-1-(5-phospho-beta-D-ribosyl)imidazole-4-carboxamide + L-glutamate + H(+) [RHEA:24793]
Step 5 of 9: imidazole glycerol-phosphate synthase (EC 4.3.2.10); glutaminase (EC 3.5.1.2). Genes: hisH (CW740_03935, A0A2K9ADH3)
  5-[(5-phospho-1-deoxy-D-ribulos-1-ylimino)methylamino]-1-(5-phospho-beta-D-ribosyl)imidazole-4-carboxamide + L-glutamine = D-erythro-1-(imidazol-4-yl)glycerol 3-phosphate + 5-amino-1-(5-phospho-beta-D-ribosyl)imidazole-4-carboxamide + L-glutamate + H(+) [RHEA:24793]
  L-glutamine + H2O = L-glutamate + NH4(+) [RHEA:15889]
Step 6 of 9: imidazoleglycerol-phosphate dehydratase (EC 4.2.1.19). Genes: hisB (CW740_03930, A0A2K9A3K2)
  D-erythro-1-(imidazol-4-yl)glycerol 3-phosphate = 3-(imidazol-4-yl)-2-oxopropyl phosphate + H2O [RHEA:11040]
Step 7 of 9: histidinol-phosphate transaminase (EC 2.6.1.9). Genes: hisC (CW740_04120, A0A2K9ATJ4)
  L-histidinol phosphate + 2-oxoglutarate = 3-(imidazol-4-yl)-2-oxopropyl phosphate + L-glutamate [RHEA:23744]
